Lipoprotein biosynthesis (diacylglyceryl transfer) in Desulfosporosinus acididurans

Class: Protein modification. Proteins placed by automatic annotation (unreviewed entries).

Member: phosphatidylglycerol--prolipoprotein diacylglyceryl transferase (EC 2.5.1.145). Genes: lgt (DEAC_c02880, A0A0J1ITA9)
  L-cysteinyl-[prolipoprotein] + a 1,2-diacyl-sn-glycero-3-phospho-(1'-sn-glycerol) = an S-1,2-diacyl-sn-glyceryl-L-cysteinyl-[prolipoprotein] + sn-glycerol 1-phosphate + H(+) [RHEA:56712]
